Organism: Botrytis tulipae. Proteins placed by automatic annotation (unreviewed entries).

Sub-pathway: 5-aminolevulinate from glycine
Step 1 of 1: 5-aminolevulinate synthase (EC 2.3.1.37). Genes: BTUL_0269g00090 (A0A4Z1E673)
  succinyl-CoA + glycine + H(+) = 5-aminolevulinate + CO2 + CoA [RHEA:12921]

Sub-pathway: coproporphyrinogen-III from 5-aminolevulinate
Step 1 of 4: porphobilinogen synthase (EC 4.2.1.24). Genes: BTUL_0319g00080 (A0A4Z1ECP6)
  2 5-aminolevulinate = porphobilinogen + 2 H2O + H(+) [RHEA:24064]
Step 2 of 4: hydroxymethylbilane synthase (EC 2.5.1.61). Genes: BTUL_0060g00280 (A0A4Z1EU80)
  4 porphobilinogen + H2O = hydroxymethylbilane + 4 NH4(+) [RHEA:13185]
Step 4 of 4: uroporphyrinogen decarboxylase (EC 4.1.1.37). Genes: BTUL_0059g00510 (A0A4Z1EPD0)
  uroporphyrinogen III + 4 H(+) = coproporphyrinogen III + 4 CO2 [RHEA:19865]
  uroporphyrinogen I + 4 H(+) = coproporphyrinogen I + 4 CO2 [RHEA:31239]

Sub-pathway: protoporphyrin-IX from protoporphyrinogen-IX
Step 1 of 1: protoporphyrinogen oxidase (EC 1.3.3.4). Genes: BTUL_0120g00170 (A0A4Z1EIN2)
  protoporphyrinogen IX + 3 O2 = protoporphyrin IX + 3 H2O2 [RHEA:25576]

Not placed at a step:
Other members. Genes: BTUL_0188g00180 (A0A4Z1ECF3), BTUL_0024g00420 (A0A4Z1F132)

Pathway: protoporphyrin-IX biosynthesis (porphyrin-containing compound metabolism) in Botrytis tulipae.
